L-methionine biosynthesis via salvage pathway in Parahoeflea halophila

Class: Amino-acid biosynthesis. Proteins placed by automatic annotation (unreviewed entries).

Sub-pathway: L-methionine from S-methyl-5-thio-alpha-D-ribose 1-phosphate
Step 1 of 6: S-methyl-5-thioribose-1-phosphate isomerase (EC 5.3.1.23). Genes: mtnA (SAMN05877838_3366, A0A286IED9)
  5-(methylsulfanyl)-alpha-D-ribose 1-phosphate = 5-(methylsulfanyl)-D-ribulose 1-phosphate [RHEA:19989]
  5-deoxy-alpha-D-ribose 1-phosphate = 5-deoxy-D-ribulose 1-phosphate [RHEA:61296]
